Path2Models BMID000000140419: Glycine, serine and threonine metabolism
Organism: Phaeodactylum tricornutum (strain CCAP 1055/1)
23 reactions and 25 genes.
The model assigns no subsystems; reactions are grouped by the KEGG pathway of their KEGG reaction, so a group may be only a fragment of its pathway. Arrows are two-way because the pipeline did not curate directions.

1. L-serine hydro-lyase (adding homocysteine; L-cystathionine-forming) (MNXR1363_i), EC 4.2.1.22
   H2O + L-cystathionine dizwitterion <-> homocysteine zwitterion + L-serine  (intracellular)
   Genes: Cbs

2. Trimethylaminoacetate:L-homosysteine S-methyltransferase (MNXR949_i), EC 2.1.1.5
   homocysteine zwitterion + betaine <-> N,N-dimethylglycine zwitterion + L-methionine zwitterion  (intracellular)
   Genes: METH

3. serine racemase (MNXR8753_i), EC 5.1.1.10, 5.1.1.18
   L-serine <-> D-serine zwitterion  (intracellular)
   Genes: PHATRDRAFT_13987

4. O-phospho-L-serine phosphohydrolase (MNXR4486_i), EC 3.1.3.2, 3.1.3.26, 3.1.3.3, 3.1.3.8
   H2O + O-phospho-L-serine <-> L-serine + phosphate  (intracellular)
   Genes: PSP

5. 5,10-Methylenetetrahydrofolate:glycine hydroxymethyltransferase (MNXR2619_i), EC 2.1.2.1
   (6R)-5,10-methylenetetrahydrofolate + H2O + glycine <-> L-serine + (6S)-5,6,7,8-tetrahydrofolate  (intracellular)
   Genes: SHMT2 or PHATRDRAFT_8717 or SHMT or GDCT

6. L-serine ammonia-lyase (MNXR4812_i), EC 4.2.1.13, 4.3.1.15, 4.3.1.17, 4.3.1.19
   NH4(+) + pyruvate <-> L-serine  (intracellular)
   Genes: PHATRDRAFT_19518

7. L-serine hydro-lyase [adding 1-C-(indol-3-yl)glycerol 3-phosphate; L-tryptophan and glyceraldehyde-3-phosphate-forming] (MNXR5139_i), EC 4.2.1.20
   H2O + D-glyceraldehyde 3-phosphate + L-tryptophan zwitterion <-> L-serine + (1S,2R)-1-C-(indol-3-yl)glycerol 3-phosphate(2-)  (intracellular)
   Genes: PHATRDRAFT_41702

8. L-serine hydro-lyase (adding hydrogen sulfide, L-cysteine-forming) (MNXR35532_i), EC 4.2.1.22, 4.4.1.1
   H2O + L-cysteine zwitterion <-> H(+) + L-serine + hydrogen sulfide  (intracellular)
   Genes: Cbs

9. L-Serine:glyoxylate aminotransferase (MNXR5465_i), EC 2.6.1.45
   L-serine + glyoxylate <-> glycine + 3-hydroxypyruvate  (intracellular)
   Genes: SHMT2 or PHATRDRAFT_8717 or SHMT

10. L-Allothreonine acetaldehyde-lyase (MNXR5056_i), EC 4.1.2.48, 4.1.2.49, 4.1.2.5
   glycine + acetaldehyde <-> L-allothreonine zwitterion  (intracellular)
   Genes: PHATRDRAFT_49372

11. L-threonine acetaldehyde-lyase (glycine-forming) (MNXR5055_i), EC 4.1.2.48, 4.1.2.5
   glycine + acetaldehyde <-> L-threonine zwitterion  (intracellular)
   Genes: PHATRDRAFT_49372

12. L-threonine ammonia-lyase (2-oxobutanoate-forming) (MNXR5058_i), EC 4.3.1.19
   NH4(+) + 2-oxobutanoate <-> L-threonine zwitterion  (intracellular)
   Genes: PHATRDRAFT_19518

13. O-phospho-L-homoserine phosphate-lyase (adding water;L-threonine-forming) (MNXR5064_i), EC 4.2.3.1, 4.2.99.2
   O-phosphonato-L-homoserine(2-) + H2O <-> L-threonine zwitterion + phosphate  (intracellular)
   Genes: PHATRDRAFT_49056

14. glycine:lipoylprotein oxidoreductase (decarboxylating and acceptor-aminomethylating) (MNXR55549_i), EC 1.4.4.2
   CO(2) + S(8)-aminomethyldihydrolipoylprotein <-> glycine + lipoylprotein  (intracellular)
   Genes: GDCP

15. dihydrolipoylprotein:NAD+ oxidoreductase (MNXR2572_i), EC 1.8.1.4
   H(+) + NADH(2-) + lipoylprotein <-> dihydrolipoylprotein + NAD(+)  (intracellular)
   Genes: DLDH or pDLDH1

16. S-aminomethyldihydrolipoylprotein:(6S)-tetrahydrofolate aminomethyltransferase (ammonia-forming) (MNXR55550_i), EC 2.1.2.10
   NH4(+) + dihydrolipoylprotein + (6R)-5,10-methylenetetrahydrofolate <-> (6S)-5,6,7,8-tetrahydrofolate + S(8)-aminomethyldihydrolipoylprotein  (intracellular)
   Genes: GDCT or SHMT2 or PHATRDRAFT_8717 or SHMT

17. 3-Phospho-D-glycerate:NAD+ 2-oxidoreductase (MNXR4184_i), EC 1.1.1.95
   H(+) + NADH(2-) + 3-phospho-hydroxypyruvate <-> 3-phospho-D-glycerate + NAD(+)  (intracellular)
   Genes: PHATRDRAFT_27166

18. 2-Phospho-D-glycerate 2,3-phosphomutase (MNXR4195_i), EC 5.4.2.1, 5.4.2.4
   3-phospho-D-glycerate <-> 2-phospho-D-glycerate  (intracellular)
   Genes: PGAM_5 or PGAM_1 or PGAM_2 or PGAM_4 or PGAM_3

19. L-Homoserine:NAD+ oxidoreductase (MNXR3044_i), EC 1.1.1.3
   H(+) + NADH(2-) + L-aspartate 4-semialdehyde <-> L-homoserine zwitterion + NAD(+)  (intracellular)
   Genes: PHATRDRAFT_22113

20. L-homoserine:NADP+ oxidoreductase (MNXR3045_i), EC 1.1.1.3
   H(+) + L-aspartate 4-semialdehyde + NADPH <-> L-homoserine zwitterion + NADP(+)  (intracellular)
   Genes: PHATRDRAFT_22113

21. L-cystathionine cysteine-lyase (deaminating; 2-oxobutanoate-forming) (MNXR1358_i), EC 4.4.1.1
   H2O + L-cystathionine dizwitterion <-> NH4(+) + 2-oxobutanoate + L-cysteine zwitterion  (intracellular)
   Genes: PHATRDRAFT_15917

22. ATP:L-aspartate 4-phosphotransferase (MNXR861_i), EC 2.7.2.4
   ATP + L-aspartate(1-) <-> 4-phosphonato-L-aspartic acid(2-) + ADP  (intracellular)
   Genes: PHATRDRAFT_22113 or PHATRDRAFT_47956

23. 3-Phosphoserine:2-oxoglutarate aminotransferase (MNXR32268_i), EC 2.6.1.52
   2-oxoglutarate + O-phospho-L-serine <-> 3-phospho-hydroxypyruvate + L-glutamate  (intracellular)
   Genes: PSAT